A KEGG organism pathway
Organism: Musa acuminata (dessert banana) (Eukaryotes > Plants > Monocots > Banana family)
Projected from a reference pathway through KEGG orthologs, so not all of it need apply to this organism.

Reactions:
* GM1 => GM2. GM1 + H2O <=> GM2 + D-Galactose (R06010, EC 3.2.1.23). Catalysed by beta-galactosidase: 103984706.
* GM2 => GM3. GM2 + H2O <=> GM3 + N-Acetyl-D-galactosamine (R06004, EC 3.2.1.52). Catalysed by hexosaminidase: 103986172, 103976076, 103971126.

Name of this pathway: Glycosphingolipid biosynthesis - ganglio series - Musa acuminata (dessert banana)
KEGG pathway mus00604
Class: Metabolism > Glycan biosynthesis and metabolism
